One subsystem of AGORA2 Parabacteroides chinchillae DSM 29073, a genome-scale metabolic model of Parabacteroides chinchillae DSM 29073, version 2.01: 6 reactions and 2 genes.
Reactions are grouped by the subsystem they have in other AGORA2 strains.

1. ATP synthase (four protons for one ATP), periplasmatic
   ADP [cytoplasm] + 4 H+ [periplasm] + phosphate [cytoplasm] -> ATP [cytoplasm] + H2O [cytoplasm] + 3 H+ [cytoplasm]

2. cytochrome oxidase bd (ubiquinol-8: 2 protons), periplasmatic
   2 H+ [cytoplasm] + 0.5 O2 [cytoplasm] + Ubiquinol-8 [cytoplasm] -> H2O [cytoplasm] + 2 H+ [periplasm] + Ubiquinone-8 [cytoplasm]

3. hydrogenase (ubiquinone-8: 2 protons), periplasmatic
   Hydrogen [cytoplasm] + 2 H+ [cytoplasm] + Ubiquinone-8 [cytoplasm] -> 2 H+ [periplasm] + Ubiquinol-8 [cytoplasm]

4. Hydrogenase (Demethylmenaquinone-8: 2 protons), EC 1.12.99.6
   2-Demethylmenaquinone 8 + Hydrogen -> 2-Demethylmenaquinol 8  (cytoplasm)
   Genes: C4S38_RS09150 and C4S38_RS09145

5. cytochrome oxidase bd (menaquinol-8: 2 protons), periplasmatic
   2 H+ [cytoplasm] + Menaquinol 8 [cytoplasm] + 0.5 O2 [cytoplasm] -> H2O [cytoplasm] + 2 H+ [periplasm] + Menaquinone 8 [cytoplasm]

6. Hydrogenase (menaquinone8: 2 protons), periplasmatic
   Hydrogen [cytoplasm] + 2 H+ [cytoplasm] + Menaquinone 8 [cytoplasm] -> 2 H+ [periplasm] + Menaquinol 8 [cytoplasm]

Genes: C4S38_RS09150, C4S38_RS09145

Subsystem: Respiration